(R)-mevalonate degradation in Sphingosinicella soli

Class: Metabolic intermediate metabolism. Proteins placed by automatic annotation (unreviewed entries).

Sub-pathway: (S)-3-hydroxy-3-methylglutaryl-CoA from (R)-mevalonate
Step 1 of 1: hydroxymethylglutaryl-CoA reductase (EC 1.1.1.88). Genes: GGQ98_000454 (A0A7W7AYR6)
  (R)-mevalonate + 2 NAD(+) + CoA = (3S)-3-hydroxy-3-methylglutaryl-CoA + 2 NADH + 2 H(+) [RHEA:14833]
